Protein homeostasis > proteolysis > metallopeptidase activities > M16 families > peptidase (PQQL-like)
Physcomitrium patens, MapMan bin assignment (PLAZA 5.0)

Identifier: 19.4.5.4.1
Parent bin: Protein homeostasis > proteolysis > metallopeptidase activities > M16 families

Genes assigned to this bin (2):
- LOC112272682 (zinc protease PQQL-like)
- Pp3c22_21190
